Organism: Aquabacterium lacunae. Proteins placed by automatic annotation (unreviewed entries).

Sub-pathway: (R)-lactate from methylglyoxal
Step 1 of 2: lactoylglutathione lyase (EC 4.4.1.5). Genes: gloA (EYS42_00785, A0A4Q9H1V7)
  (R)-S-lactoylglutathione = methylglyoxal + glutathione [RHEA:19069]
Step 2 of 2: hydroxyacylglutathione hydrolase (EC 3.1.2.6). Genes: gloB (EYS42_14085, A0A4Q9GVM0)
  an S-(2-hydroxyacyl)glutathione + H2O = a 2-hydroxy carboxylate + glutathione + H(+) [RHEA:21864]

Pathway: methylglyoxal degradation (secondary metabolite metabolism) in Aquabacterium lacunae.
